One subsystem of Hypericibacter-adhaerens (paromita98/RECONSTRUCTION-OF-GENOME-SCALE-METABOLIC-MODEL), a genome-scale metabolic model of Hypericibacter adhaerens: 27 reactions and 3 genes.

1. (S)-Malate:oxygen oxidoreductase, EC 1.1.5.4, 1.1.3.3
   O2 + L-Malate → H2O2 + Oxaloacetate  (cytosol)

2. acetyl-CoA:oxaloacetate C-acetyltransferase (thioester-hydrolysing), EC 2.3.3.3, 2.3.3.16, 2.3.3.1, 4.1.3.7
   H2O + Acetyl-CoA + Oxaloacetate → H+ + CoA + Citrate  (cytosol)

3. citrate hydroxymutase, EC 4.2.1.3, 4.2.1.4
   Citrate ⇌ Isocitrate  (cytosol)

4. Isocitrate:NADP+ oxidoreductase (decarboxylating), EC 1.1.1.42
   NADP + Isocitrate → CO2 + 2-Oxoglutarate + NADPH  (cytosol)

5. 2-oxoglutarate synthase, EC 1.2.7.3, 1.2.7.9
   H+ + CO2 + Succinyl-CoA + 2 Reducedferredoxin ⇌ 2-Oxoglutarate + CoA + 2 Oxidizedferredoxin  (cytosol)

6. Isocitrate:NADP+ oxidoreductase (decarboxylating), EC 1.1.1.42
   NADP + Isocitrate ⇌ H+ + NADPH + Oxalosuccinate  (cytosol)

7. oxalosuccinate carboxy-lyase (2-oxoglutarate-forming), EC 1.1.1.42
   H+ + Oxalosuccinate → CO2 + 2-Oxoglutarate  (cytosol)

8. Isocitrate:NADP+ oxidoreductase, EC 1.1.1.42
   NADP + D-threo-Isocitric acid ⇌ H+ + NADPH + Oxalosuccinate  (cytosol)

9. Isocitrate:NADP+ oxidoreductase, EC 1.1.1.42
   NADP + D-erythro-Isocitric acid ⇌ H+ + NADPH + Oxalosuccinate  (cytosol)

10. isocitrate hydro-lyase (cis-aconitate-forming), EC 4.2.1.3, 4.2.1.4
   Isocitrate ⇌ H2O + cis-Aconitate  (cytosol)

11. citrate hydro-lyase (cis-aconitate-forming), EC 4.2.1.3, 4.2.1.4
   Citrate ⇌ H2O + cis-Aconitate  (cytosol)

12. isocitrate hydro-lyase (cis-aconitate-forming), EC 4.2.1.3, 4.2.1.4
   D-threo-Isocitric acid ⇌ H2O + cis-Aconitate  (cytosol)

13. isocitrate hydro-lyase (cis-aconitate-forming), EC 4.2.1.3, 4.2.1.4
   D-erythro-Isocitric acid ⇌ H2O + cis-Aconitate  (cytosol)

14. citrate hydroxymutase, EC 4.2.1.3, 4.2.1.4
   Citrate ⇌ D-threo-Isocitric acid  (cytosol)

15. Isocitrate:NADP+ oxidoreductase (decarboxylating), EC 1.1.1.42
   NADP + D-threo-Isocitric acid → CO2 + 2-Oxoglutarate + NADPH  (cytosol)

16. citrate hydroxymutase, EC 4.2.1.3, 4.2.1.4
   Citrate ⇌ D-erythro-Isocitric acid  (cytosol)

17. Isocitrate:NADP+ oxidoreductase (decarboxylating), EC 1.1.1.42
   NADP + D-erythro-Isocitric acid → CO2 + 2-Oxoglutarate + NADPH  (cytosol)

18. (S)-malate hydro-lyase (fumarate-forming), EC 4.2.1.2
   L-Malate ⇌ H2O + Fumarate  (cytosol)
   Genes: NZ_CP042582_1_1360981_1359605

19. fumarate reductase, EC 1.3.5.1
   Fumarate + Menaquinol 8 → Succinate + Menaquinone 8  (cytosol)
   Genes: NZ_CP042582_1_5242369_5241689 or NZ_CP042582_1_5247734_5245953

20. fumarate reductase complex (i.e. FRD, involved in anaerobic respiration, repressed in aerobic respiration), EC 1.3.5.1
   Succinate + Ubiquinone-8 → Fumarate + Ubiquinol-8  (cytosol)
   Genes: NZ_CP042582_1_5242369_5241689 or NZ_CP042582_1_5247734_5245953

21. fumarate reductase, EC 1.3.5.1
   Fumarate + 2-Demethylmenaquinol 8 → Succinate + 2-Demethylmenaquinone 8  (cytosol)
   Genes: NZ_CP042582_1_5242369_5241689 or NZ_CP042582_1_5247734_5245953

22. Succinic dehydrogenase, EC 1.3.5.1
   Succinate + Ubiquinone-6 → Fumarate + Ubiquinol-6  (cytosol)
   Genes: NZ_CP042582_1_5242369_5241689 or NZ_CP042582_1_5247734_5245953

23. succinate dehydrogenase (menaquinol 7:0 proton), EC 1.3.5.1
   Fumarate [cytosol] + mql7 [extracellular space] ⇌ Succinate [cytosol] + Menaquinone 7 [extracellular space]
   Genes: NZ_CP042582_1_5242369_5241689 or NZ_CP042582_1_5247734_5245953

24. succinate dehydrogenase (methylmenaquinol 7: 0proton), EC 1.3.5.1
   Fumarate [cytosol] + methymenaquinol 7 [extracellular space] → Succinate [cytosol] + methylmenaquinone 7 [extracellular space]
   Genes: NZ_CP042582_1_5242369_5241689 or NZ_CP042582_1_5247734_5245953

25. Malate dehydrogenase (menaquinone 8 as acceptor), EC 1.1.5.4, 1.1.3.3
   L-Malate + Menaquinone 8 → Oxaloacetate + Menaquinol 8  (cytosol)

26. FAD-dependent malate dehydrogenase, EC 1.1.5.4, 1.1.3.3
   L-Malate + Ubiquinone-8 → Oxaloacetate + Ubiquinol-8  (cytosol)

27. MDH4, EC 1.1.5.4, 1.1.3.3
   L-Malate + Menaquinone6 → Oxaloacetate + Menaquinol6  (cytosol)

Genes: NZ_CP042582_1_1360981_1359605, NZ_CP042582_1_5242369_5241689, NZ_CP042582_1_5247734_5245953

Subsystem: TCA cycle VII (acetate-producers)